A KEGG organism pathway
Organism: Amygdalobacter indicium (Prokaryotes > Bacteria > Clostridia > Amygdalobacter)
Projected from a reference pathway through KEGG orthologs, so not all of it need apply to this organism.
Only part of this genome's gene assignments is listed here.

Reactions:
L-Methionine => S-Adenosyl-L-methionine. Orthophosphate + Diphosphate + S-Adenosyl-L-methionine <=> ATP + L-Methionine + H2O (R00177, EC 2.5.1.6). Catalysed by S-adenosylmethionine synthetase: metK (PYS61_04940).
S-Methyl-5-thio-D-ribose 1-phosphate <=> S-Methyl-5-thio-D-ribulose 1-phosphate (R04420, EC 5.3.1.23). Catalysed by methylthioribose-1-phosphate isomerase: mtnA (PYS61_03100).
L-Cystathionine => L-Homocysteine. L-Cystathionine + H2O <=> L-Homocysteine + Ammonia + Pyruvate (R01286, EC 4.4.1.13). Catalysed by cysteine-S-conjugate beta-lyase: PYS61_01055; cysteine-S-conjugate beta-lyase: PYS61_02270.
L-Homocysteine => L-Methionine. 5-Methyltetrahydropteroyltri-L-glutamate + L-Homocysteine <=> Tetrahydropteroyltri-L-glutamate + L-Methionine (R04405, EC 2.1.1.14). Catalysed by 5-methyltetrahydropteroyltriglutamate--homocysteine methyltransferase: metE (PYS61_04555).
5'-Methylthioadenosine => 5'-S-Methyl-5'-thioinosine. 5'-Methylthioadenosine + H2O <=> 5'-S-Methyl-5'-thioinosine + Ammonia (R09660, EC 3.5.4.31). Catalysed by 5-methylthioadenosine/S-adenosylhomocysteine deaminase: PYS61_01140, PYS61_05970.
S-Inosyl-L-homocysteine => S-Adenosyl-L-homocysteine. S-Adenosyl-L-homocysteine + H2O <=> S-Inosyl-L-homocysteine + Ammonia (R00193, EC 3.5.4.28). Catalysed by 5-methylthioadenosine/S-adenosylhomocysteine deaminase: PYS61_01140, PYS61_05970.
L-Cysteine <=> Pyruvate. L-Cysteine + H2O <=> Hydrogen sulfide + Pyruvate + Ammonia (R00782, EC 4.4.1.13). Catalysed by cysteine-S-conjugate beta-lyase: PYS61_01055; cysteine-S-conjugate beta-lyase: PYS61_02270.
L-Cystine => Thiocysteine. L-Cystine + H2O <=> Pyruvate + Ammonia + Thiocysteine (R02408, EC 4.4.1.13). Catalysed by cysteine-S-conjugate beta-lyase: PYS61_01055; cysteine-S-conjugate beta-lyase: PYS61_02270.
L-Serine => Dehydroalanine. L-Serine <=> Dehydroalanine + H2O (R00590, EC 4.3.1.17). Catalysed by L-serine dehydratase: sdaAA (PYS61_05635).
3-Phosphonooxypyruvate <=> 3-Phospho-D-glycerate. 3-Phospho-D-glycerate + NAD+ <=> 3-Phosphonooxypyruvate + NADH + H+ (R01513, EC 1.1.1.95). Catalysed by D-3-phosphoglycerate dehydrogenase / 2-oxoglutarate reductase: PYS61_00980.

Name of this pathway: Cysteine and methionine metabolism - Amygdalobacter indicium
KEGG pathway aim00270
Class: Metabolism > Amino acid metabolism
